Slc30a6
Organism: Rattus norvegicus (translated from human by orthology)
Evidence: text mining, prediction, high-throughput screens or automatic expansion of pathway diagrams; not curated as such by hand
Identifier: A0A8J8YBF1

Text-mined or predicted regulation:
Transcription factors without a cited paper, each regulates transcription of Slc30a6: Egr1 [ENCODE-proximal, PAZAR, DoRothEA confidence D]; Ets1, Fos, Foxp1, Tfap2c, Tp53 [PAZAR, DoRothEA confidence D]; Gata1, Taf1 [ENCODE-proximal]